Organism: Brassica rapa
Source: MapMan bin assignment (PLAZA 5.0)

Acids (34):
BraA04t16146Z, BraA09t40312Z, BraA01t00131Z, BraA01t00932Z, BraA09t40494Z, BraA07t32013Z, BraA03t15597Z, BraA02t08275Z, BraA06t27476Z, BraA05t19815Z, BraA01t03725Z, BraA10t44452Z, BraA06t25404Z, BraA01t01550Z, BraA05t22037Z, BraA03t10007Z, BraA03t14626Z, BraA10t44267Z, BraA02t07328Z, BraA04t16028Z, BraA07t30932Z, BraA04t18341Z, BraA02t06656Z, BraA03t14168Z, BraA03t10148Z,
BraA05t19627Z, BraA09t37197Z, BraA04t18483Z, BraA02t05376Z, BraA03t11461Z, BraA09t39180Z, BraA09t37970Z, BraA10t44732Z, BraA07t31175Z

Histidine (21):
BraA03t11603Z, BraA03t11251Z, BraA09t38984Z, BraA01t01766Z, BraA05t19914Z, BraA05t21430Z, BraA06t23858Z, BraA06t23956Z, BraA07t31374Z, BraA01t03394Z, BraA08t34333Z, BraA04t16876Z, BraA03t15703Z, BraA01t00031Z, BraA09t36495Z, BraA09t37483Z, BraA01t02947Z, BraA05t19330Z, BraA02t06800Z, BraA06t26000Z, BraA09t38986Z

Arginine and ornithine transporter (1):
BraA04t18107Z

MapMan bin: Amino acid metabolism > biosynthesis > glutamate family
Identifier: 4.1.1
Parent bin: Amino acid metabolism > biosynthesis
Child terms with annotated genes: Amino acid metabolism > biosynthesis > glutamate family > glutamate-derived amino acids (34); Amino acid metabolism > biosynthesis > glutamate family > histidine (21); Amino acid metabolism > biosynthesis > glutamate family > arginine and ornithine transporter (1)
